Lipoprotein biosynthesis (diacylglyceryl transfer) in Streptococcus oralis subsp. oralis

Class: Protein modification. Proteins placed by automatic annotation (unreviewed entries).

Member: phosphatidylglycerol--prolipoprotein diacylglyceryl transferase (EC 2.5.1.145). Genes: lgt (B7712_08110, A0A1X1GNT1)
  L-cysteinyl-[prolipoprotein] + a 1,2-diacyl-sn-glycero-3-phospho-(1'-sn-glycerol) = an S-1,2-diacyl-sn-glyceryl-L-cysteinyl-[prolipoprotein] + sn-glycerol 1-phosphate + H(+) [RHEA:56712]
